Organism: Naasia lichenicola. Proteins placed by automatic annotation (unreviewed entries).

Member: 3-hydroxyacyl-CoA dehydrogenase (EC 1.1.1.35). Genes: E6C64_01040 (A0A4S4FVA4)
  a (3S)-3-hydroxyacyl-CoA + NAD(+) = a 3-oxoacyl-CoA + NADH + H(+) [RHEA:22432]

Pathway: fatty acid beta-oxidation (lipid metabolism) in Naasia lichenicola.
